Pathway: Fluorobenzoate degradation - Paracoccus denitrificans
KEGG pathway pde00364
Organism: Paracoccus denitrificans (Prokaryotes > Bacteria > Alphaproteobacteria > Paracoccus)
The steps and any description are KEGG's general ones. This genome's genes are matched to them by orthology.
Class: Metabolism > Xenobiotics biodegradation and metabolism

Reactions
* 2-Fluorobenzoate => 2-Fluorocyclohexadiene-cis,cis-1,2-diol-1-carboxylate. 2-Fluorobenzoate + NADH + H+ + Oxygen <=> 2-Fluorocyclohexadiene-cis,cis-1,2-diol-1-carboxylate + NAD+ (R08100, EC 1.14.12.10). Catalysed by benzoate/toluate 1,2-dioxygenase subunit alpha: Pden_1177; benzoate/toluate 1,2-dioxygenase subunit beta: Pden_1178; benzoate/toluate 1,2-dioxygenase reductase component: Pden_1179.
* 2-Fluorobenzoate => 6-Fluorocyclohexadiene-cis,cis-1,2-diol-1-carboxylate. 2-Fluorobenzoate + NADH + H+ + Oxygen <=> 6-Fluorocyclohexadiene-cis,cis-1,2-diol-1-carboxylate + NAD+ (R08101, EC 1.14.12.10). Catalysed by benzoate/toluate 1,2-dioxygenase subunit alpha: Pden_1177; benzoate/toluate 1,2-dioxygenase subunit beta: Pden_1178; benzoate/toluate 1,2-dioxygenase reductase component: Pden_1179.
* 3-Fluorocatechol => 2-Fluoro-cis,cis-muconate. 3-Fluorocatechol + Oxygen <=> 2-Fluoro-cis,cis-muconate (R08114, EC 1.13.11.1). Catalysed by catechol 1,2-dioxygenase: Pden_1176.
* 5-Fluoromuconolactone => 2-Maleylacetate. 5-Fluoromuconolactone + H2O <=> 2-Maleylacetate + Hydrofluoric acid (R08120, EC 3.1.1.45). Catalysed by carboxymethylenebutenolidase: Pden_0735.
* 4-Fluorocatechol => 3-Fluoro-cis,cis-muconate. 4-Fluorocatechol + Oxygen <=> 3-Fluoro-cis,cis-muconate (R08115, EC 1.13.11.1). Catalysed by catechol 1,2-dioxygenase: Pden_1176.
* 3-Fluoro-cis,cis-muconate <=> 4-Fluoromuconolactone (R08116, EC 5.5.1.1). Catalysed by muconate cycloisomerase: Pden_1174.
* 4-Fluoromuconolactone => 2-Maleylacetate. 4-Fluoromuconolactone + H2O <=> 2-Maleylacetate + Hydrofluoric acid (R08121, EC 3.1.1.45). Catalysed by carboxymethylenebutenolidase: Pden_0735.
* 3-Fluorobenzoate => 3-Fluorocyclohexadiene-cis,cis-1,2-diol-1-carboxylate. 3-Fluorobenzoate + NADH + Oxygen + H+ <=> 3-Fluorocyclohexadiene-cis,cis-1,2-diol-1-carboxylate + NAD+ (R08108, EC 1.14.12.10). Catalysed by benzoate/toluate 1,2-dioxygenase subunit alpha: Pden_1177; benzoate/toluate 1,2-dioxygenase subunit beta: Pden_1178; benzoate/toluate 1,2-dioxygenase reductase component: Pden_1179.
* 3-Fluorocyclohexadiene-cis,cis-1,2-diol-1-carboxylate => 3-Fluorocatechol. 3-Fluorocyclohexadiene-cis,cis-1,2-diol-1-carboxylate + NAD+ <=> 3-Fluorocatechol + NADH + CO2 + H+ (R08111, EC 1.3.1.25). Catalysed by dihydroxycyclohexadiene carboxylate dehydrogenase: Pden_1180.
* 3-Fluorobenzoate => 5-Fluorocyclohexadiene-cis,cis-1,2-diol-1-carboxylate. 3-Fluorobenzoate + NADH + H+ + Oxygen <=> 5-Fluorocyclohexadiene-cis,cis-1,2-diol-1-carboxylate + NAD+ (R08109, EC 1.14.12.10). Catalysed by benzoate/toluate 1,2-dioxygenase subunit alpha: Pden_1177; benzoate/toluate 1,2-dioxygenase subunit beta: Pden_1178; benzoate/toluate 1,2-dioxygenase reductase component: Pden_1179.
* 5-Fluorocyclohexadiene-cis,cis-1,2-diol-1-carboxylate => 4-Fluorocatechol. 5-Fluorocyclohexadiene-cis,cis-1,2-diol-1-carboxylate + NAD+ <=> 4-Fluorocatechol + NADH + CO2 + H+ (R08112, EC 1.3.1.25). Catalysed by dihydroxycyclohexadiene carboxylate dehydrogenase: Pden_1180.
* 4-Fluorobenzoate => 4-Fluorocyclohexadiene-cis,cis-1,2-diol-1-carboxylate. 4-Fluorobenzoate + NADH + H+ + Oxygen <=> 4-Fluorocyclohexadiene-cis,cis-1,2-diol-1-carboxylate + NAD+ (R08110, EC 1.14.12.10). Catalysed by benzoate/toluate 1,2-dioxygenase subunit alpha: Pden_1177; benzoate/toluate 1,2-dioxygenase subunit beta: Pden_1178; benzoate/toluate 1,2-dioxygenase reductase component: Pden_1179.
* 4-Fluorocyclohexadiene-cis,cis-1,2-diol-1-carboxylate => 4-Fluorocatechol. 4-Fluorocyclohexadiene-cis,cis-1,2-diol-1-carboxylate + NAD+ <=> 4-Fluorocatechol + NADH + CO2 + H+ (R08113, EC 1.3.1.25). Catalysed by dihydroxycyclohexadiene carboxylate dehydrogenase: Pden_1180.
